Organism: Asparagus officinalis
Source: MapMan bin assignment (PLAZA 5.0)

Genes assigned to this bin (1):
- evm.TU.AsparagusV1_03.141.V1.1

MapMan bin: Protein translocation > nucleus > nucleocytoplasmic transport > nuclear pore complex (NPC) > outer ring > scaffold nucleoporin (RAE1)
Identifier: 23.5.1.1.1.9
Parent bin: Protein translocation > nucleus > nucleocytoplasmic transport > nuclear pore complex (NPC) > outer ring
